Cofactor biosyntheses

Organism: Zea mays
Source: Plant Reactome R-ZMA-2867929

Inferred computationally, by protein orthology, from the curated rice pathway; names of forms and residue numbers follow that pathway's proteins.

Parent pathway: Metabolism and regulation
Sub-pathways:
- Ascorbate biosynthesis
- Biotin biosynthesis II
- Chlorophyll a biosynthesis I
- Chlorophyll a biosynthesis II
- Chlorophyll cycle
- Flavin biosynthesis
- Folate polyglutamylation I
- Folate polyglutamylation II
- Gamma-glutamyl cycle
- Glutathione biosynthesis
- Glutathione redox reactions I
- Glutathione redox reactions II
- Methylerythritol phosphate pathway
- NAD biosynthesis I (from aspartate)
- Pantothenate and coenzyme A biosynthesis III
- Pantothenate biosynthesis I
- Pantothenate biosynthesis II
- Pantothenate biosynthesis III
- Phylloquinone biosynthesis
- Pyridoxal 5'-phosphate biosynthesis
- Pyridoxal 5'-phosphate salvage pathway
- Pyridoxamine anabolism
- Tetrahydrofolate biosynthesis I
- Tetrahydrofolate biosynthesis II
- Tetrapyrrole biosynthesis I
- Thiamine biosynthesis
- Vitamin E biosynthesis

Participating genes (sub-pathways included) (111): DRTS, GP, Hds1, LOC100191140, LOC100191171, LOC100191445, LOC100191754, LOC100191860, LOC100192102, LOC100192579, LOC100192907, LOC100192912, LOC100193482, LOC100194131, LOC100194297, LOC100272448, LOC100272499, LOC100272600, LOC100272842, LOC100272844, LOC100272867, LOC100273297, LOC100273590, LOC100273659, LOC100274124, LOC100274372, LOC100274383, LOC100274471, LOC100274493, LOC100274974, LOC100276918, LOC100277985, LOC100279249, LOC100279867, LOC100280060, LOC100280079, LOC100280513, LOC100280848, LOC100281365, LOC100281592, LOC100282236, LOC100282453, LOC100282573, LOC100282760, LOC100282804, LOC100282823, LOC100282861, LOC100283007, LOC100283131, LOC100283180, LOC100283257, LOC100283301, LOC100283367, LOC100283562, LOC100283818, LOC100284052, LOC100284619, LOC100284794, LOC100285632, LOC100285702, LOC100286018, LOC100286189, LOC100304279, LOC100304324, LOC100381809, LOC100381846, LOC100382594, LOC100382805, LOC100382888, LOC100383198, LOC100383821, LOC100384690, LOC100501566, LOC103633092, LOC103634366, LOC103634374, LOC103634738, LOC103636414, LOC103637109, LOC103643202, LOC103644908, LOC103650090, LOC103651012, LOC103652945, LOC103653497, LOC541944, LOC541986, LOC606430, LOC732776, LOC732780, LOC732816, MURE, PHI1, PYRD, SXD1, TMT, Zm00001d003934, Zm00001d004956, Zm00001d008525, Zm00001d016963, Zm00001d021419, Zm00001d029958, Zm00001d029959, Zm00001d047317, Zm00001d051458, dxr, dxs1, gsh1, hppd, lw1, vdac1b